AGORA2 Campylobacter jejuni NCTC11351: Peptide metabolism
Organism: Campylobacter jejuni NCTC11351
18 reactions and 3 genes.

reaction | equation | compartment | EC | gene rule | PMID
ALAASP1c: Hydrolysis of L-alanyl-L-aspartate | L-alanyl-L-aspartate + H2O <=> L-alanine + L-aspartate | cytosol | 3.4.11.23 | Campylobacter_jejuni_NCTC11351__.RAST.CDS.1776 or Campylobacter_jejuni_NCTC11351__.RAST.CDS.898 or Campylobacter_jejuni_NCTC11351__.RAST.CDS.957 | -
ALAGLN1c: Hydrolysis of L-alanyl-L-glutamine | L-alanyl-L-glutamine + H2O <=> L-alanine + L-glutamine | cytosol | 3.4.11.23 | Campylobacter_jejuni_NCTC11351__.RAST.CDS.1776 or Campylobacter_jejuni_NCTC11351__.RAST.CDS.898 or Campylobacter_jejuni_NCTC11351__.RAST.CDS.957 | -
ALAGLU1c: Hydrolysis of L-alanyl-L-glutamate | L-alanyl-L-glutamate + H2O <=> L-alanine + L-glutamate | cytosol | 3.4.11.23 | Campylobacter_jejuni_NCTC11351__.RAST.CDS.1776 or Campylobacter_jejuni_NCTC11351__.RAST.CDS.898 or Campylobacter_jejuni_NCTC11351__.RAST.CDS.957 | -
ALAGLY1c: Hydrolysis of L-alanylglycine | L-alanylglycine + H2O <=> L-alanine + Glycine | cytosol | 3.4.11.23 | Campylobacter_jejuni_NCTC11351__.RAST.CDS.1776 or Campylobacter_jejuni_NCTC11351__.RAST.CDS.898 or Campylobacter_jejuni_NCTC11351__.RAST.CDS.957 | -
ALAHIS1c: Hydrolysis of L-alanyl-L-histidine | L-alanyl-L-histidine + H2O <=> L-alanine + L-histidine | cytosol | 3.4.11.23 | Campylobacter_jejuni_NCTC11351__.RAST.CDS.1776 or Campylobacter_jejuni_NCTC11351__.RAST.CDS.898 or Campylobacter_jejuni_NCTC11351__.RAST.CDS.957 | -
ALALEU1c: Hydrolysis of L-alanyl-L-leucine | L-alanyl-L-leucine + H2O <=> L-alanine + L-leucine | cytosol | 3.4.11.23 | Campylobacter_jejuni_NCTC11351__.RAST.CDS.1776 or Campylobacter_jejuni_NCTC11351__.RAST.CDS.898 or Campylobacter_jejuni_NCTC11351__.RAST.CDS.957 | -
ALATHR1c: Hydrolysis of L-alanyl-L-threonine | L-alanyl-L-threonine + H2O <=> L-alanine + L-threonine | cytosol | 3.4.11.23 | Campylobacter_jejuni_NCTC11351__.RAST.CDS.1776 or Campylobacter_jejuni_NCTC11351__.RAST.CDS.898 or Campylobacter_jejuni_NCTC11351__.RAST.CDS.957 | -
METALA1c: Hydrolysis of L-methionyl-L-alanine | H2O + L-methionyl-L-alanine <=> L-alanine + L-methionine | cytosol | 3.4.11.23 | Campylobacter_jejuni_NCTC11351__.RAST.CDS.1776 or Campylobacter_jejuni_NCTC11351__.RAST.CDS.898 or Campylobacter_jejuni_NCTC11351__.RAST.CDS.957 | -
GLYMET1c: Hydrolysis of Glycyl-L-methionine | Glycyl-L-methionine + H2O <=> Glycine + L-methionine | cytosol | 3.4.11.23 | Campylobacter_jejuni_NCTC11351__.RAST.CDS.1776 or Campylobacter_jejuni_NCTC11351__.RAST.CDS.898 or Campylobacter_jejuni_NCTC11351__.RAST.CDS.957 | -
GLYASN1c: Hydrolysis of Glycyl-L-asparagine | Glycyl-L-asparagine + H2O <=> L-asparagine + Glycine | cytosol | 3.4.11.23 | Campylobacter_jejuni_NCTC11351__.RAST.CDS.1776 or Campylobacter_jejuni_NCTC11351__.RAST.CDS.898 or Campylobacter_jejuni_NCTC11351__.RAST.CDS.957 | -
GLYASP1c: Hydrolysis of Glycyl-L-aspartate | Glycyl-L-aspartate + H2O <=> L-aspartate + Glycine | cytosol | 3.4.11.23 | Campylobacter_jejuni_NCTC11351__.RAST.CDS.1776 or Campylobacter_jejuni_NCTC11351__.RAST.CDS.898 or Campylobacter_jejuni_NCTC11351__.RAST.CDS.957 | -
GLYGLN1c: Hydrolysis of Glycyl-L-glutamine | Glycyl-L-glutamine + H2O <=> L-glutamine + Glycine | cytosol | 3.4.11.23 | Campylobacter_jejuni_NCTC11351__.RAST.CDS.1776 or Campylobacter_jejuni_NCTC11351__.RAST.CDS.898 or Campylobacter_jejuni_NCTC11351__.RAST.CDS.957 | -
GLYGLU1c: Hydrolysis of Glycyl-L-glutamate | Glycyl-L-glutamate + H2O <=> L-glutamate + Glycine | cytosol | 3.4.11.23 | Campylobacter_jejuni_NCTC11351__.RAST.CDS.1776 or Campylobacter_jejuni_NCTC11351__.RAST.CDS.898 or Campylobacter_jejuni_NCTC11351__.RAST.CDS.957 | -
GLYLEUHYDROc: Hydrolysis of Glycylleucine | Glycylleucine + H2O <=> Glycine + L-leucine | cytosol | 3.4.11.2 | Campylobacter_jejuni_NCTC11351__.RAST.CDS.1776 or Campylobacter_jejuni_NCTC11351__.RAST.CDS.898 or Campylobacter_jejuni_NCTC11351__.RAST.CDS.957 | -
GLYPHEHYc: Hydrolysis of Glycylphenylalanine | Glycylphenylalanine + H2O <=> Glycine + L-phenylalanine | cytosol | 3.4.11.2 | Campylobacter_jejuni_NCTC11351__.RAST.CDS.1776 or Campylobacter_jejuni_NCTC11351__.RAST.CDS.898 or Campylobacter_jejuni_NCTC11351__.RAST.CDS.957 | -
GLYPROPRO1c: Hydrolysis of Prolylglycine | Glycylproline + H2O <=> Glycine + L-proline | cytosol | 3.4.13.18 | Campylobacter_jejuni_NCTC11351__.RAST.CDS.1776 or Campylobacter_jejuni_NCTC11351__.RAST.CDS.898 or Campylobacter_jejuni_NCTC11351__.RAST.CDS.957 | -
GLYTYR1c: Hydrolysis of Glycyl-L-tyrosine | Glycyl-L-tyrosine + H2O <=> Glycine + L-tyrosine | cytosol | 3.4.11.23 | Campylobacter_jejuni_NCTC11351__.RAST.CDS.1776 or Campylobacter_jejuni_NCTC11351__.RAST.CDS.898 or Campylobacter_jejuni_NCTC11351__.RAST.CDS.957 | -
AMPTASEGC: Gly-Cys aminopeptidase | Gly-Cys + H2O => L-cysteine + Glycine | cytosol | - | Campylobacter_jejuni_NCTC11351__.RAST.CDS.1776 or Campylobacter_jejuni_NCTC11351__.RAST.CDS.898 or Campylobacter_jejuni_NCTC11351__.RAST.CDS.957 | -

Genes: Campylobacter_jejuni_NCTC11351__.RAST.CDS.1776, Campylobacter_jejuni_NCTC11351__.RAST.CDS.898, Campylobacter_jejuni_NCTC11351__.RAST.CDS.957